MapMan bin: Chromatin organisation > post-translational histone modification > histone phosphorylation > protein kinase (AURORA)
Species: Aquilegia oxysepala
Database: MapMan bin assignment (PLAZA 5.0)
Identifier: 12.3.5.1
Parent bin: Chromatin organisation > post-translational histone modification > histone phosphorylation

Genes assigned to this bin (2):
- Aqoxy7G00547
- Aqoxy7G01360
